DNA replication in Arthrobacter wenxiniae

Class: Genetic information processing. Proteins placed by automatic annotation (unreviewed entries).

Member: ribonucleoside-diphosphate reductase (EC 1.17.4.1). Genes: nrdE (G6034_06365, A0A7Y7IFH3), nrdF (G6034_06375, A0A7Y7LZ97)
  a 2'-deoxyribonucleoside 5'-diphosphate + [thioredoxin]-disulfide + H2O = a ribonucleoside 5'-diphosphate + [thioredoxin]-dithiol [RHEA:23252]
